Isopentenyl diphosphate biosynthesis via DXP pathway in Lentzea alba

Class: Isoprenoid biosynthesis. Proteins placed by automatic annotation (unreviewed entries).

Sub-pathway: isopentenyl diphosphate from 1-deoxy-D-xylulose 5-phosphate
Step 1 of 6: 1-deoxy-D-xylulose-5-phosphate reductoisomerase (EC 1.1.1.267). Genes: dxr (G7043_01695, A0A7C9VU76)
  2-C-methyl-D-erythritol 4-phosphate + NADP(+) = 1-deoxy-D-xylulose 5-phosphate + NADPH + H(+) [RHEA:13717]
Step 2 of 6: 2-C-methyl-D-erythritol 4-phosphate cytidylyltransferase (EC 2.7.7.60). Genes: ispD (G7043_11145, A0A7C9VUE1)
  2-C-methyl-D-erythritol 4-phosphate + CTP + H(+) = 4-CDP-2-C-methyl-D-erythritol + diphosphate [RHEA:13429]
Step 3 of 6: 4-(cytidine 5'-diphospho)-2-C-methyl-D-erythritol kinase (EC 2.7.1.148). Genes: ispE (G7043_09415, A0A7C9VTX4)
  4-CDP-2-C-methyl-D-erythritol + ATP = 4-CDP-2-C-methyl-D-erythritol 2-phosphate + ADP + H(+) [RHEA:18437]
Step 4 of 6: 2-C-methyl-D-erythritol 2,4-cyclodiphosphate synthase (EC 4.6.1.12). Genes: ispF (G7043_11150, A0A7C9RSE3)
  4-CDP-2-C-methyl-D-erythritol 2-phosphate = 2-C-methyl-D-erythritol 2,4-cyclic diphosphate + CMP [RHEA:23864]
Step 5 of 6: (E)-4-hydroxy-3-methylbut-2-enyl-diphosphate synthase (flavodoxin) (EC 1.17.7.3). Genes: ispG (G7043_01685, A0A7C9VTH0)
  (2E)-4-hydroxy-3-methylbut-2-enyl diphosphate + oxidized [flavodoxin] + H2O + 2 H(+) = 2-C-methyl-D-erythritol 2,4-cyclic diphosphate + reduced [flavodoxin] [RHEA:43604]
Step 6 of 6: 4-hydroxy-3-methylbut-2-enyl diphosphate reductase (EC 1.17.7.4). Genes: ispH (G7043_13210, A0A7C9RQU5)
  isopentenyl diphosphate + 2 oxidized [2Fe-2S]-[ferredoxin] + H2O = (2E)-4-hydroxy-3-methylbut-2-enyl diphosphate + 2 reduced [2Fe-2S]-[ferredoxin] + 2 H(+) [RHEA:24488]
  dimethylallyl diphosphate + 2 oxidized [2Fe-2S]-[ferredoxin] + H2O = (2E)-4-hydroxy-3-methylbut-2-enyl diphosphate + 2 reduced [2Fe-2S]-[ferredoxin] + 2 H(+) [RHEA:24825]
Step 6 of 6: 4-hydroxy-3-methylbut-2-enyl diphosphate reductase (EC 1.17.7.4). Genes: ispH (G7043_08705, A0A7C9RMZ5)
  dimethylallyl diphosphate + 2 oxidized [2Fe-2S]-[ferredoxin] + H2O = (2E)-4-hydroxy-3-methylbut-2-enyl diphosphate + 2 reduced [2Fe-2S]-[ferredoxin] + 2 H(+) [RHEA:24825]
  isopentenyl diphosphate + 2 oxidized [2Fe-2S]-[ferredoxin] + H2O = (2E)-4-hydroxy-3-methylbut-2-enyl diphosphate + 2 reduced [2Fe-2S]-[ferredoxin] + 2 H(+) [RHEA:24488]
